# Brast04G116400 targets

Organism: Brachypodium stacei
Source: PlantRegMap
Method: promoter scan with the factor's binding motif, no further support

Genes with the motif in their promoter (349):
Brast07G072700, Brast08G093100, Brast04G201500, Brast09G241200, Brast08G086100, Brast01G386300, Brast08G200600, Brast02G366200, Brast10G194800, Brast08G124500, Brast04G001000, Brast04G267800, Brast02G070800, Brast04G294400, Brast09G015300, Brast02G294800, Brast02G241200, Brast04G298900, Brast05G269300, Brast07G244300, Brast03G161600, Brast06G081100, Brast02G209800, Brast08G111700, Brast07G128100,
Brast01G161500, Brast10G048600, Brast09G166400, Brast04G074800, Brast01G039000, Brast03G210000, Brast07G216000, Brast01G312700, Brast04G116100, Brast05G241800, Brast01G270800, Brast08G202900, Brast01G264900, Brast04G192700, Brast02G062500, Brast07G019500, Brast02G110900, Brast05G053300, Brast04G137200, Brast07G237300, Brast02G308000, Brast02G076600, Brast05G040000, Brast04G128700, Brast02G191600,
Brast06G094500, Brast08G243900, Brast03G284600, Brast10G147300, Brast02G022900, Brast01G277000, Brast04G137700, Brast10G194400, Brast02G212400, Brast10G168600, Brast02G310500, Brast01G204300, Brast01G400500, Brast03G118500, Brast03G287500, Brast07G221000, Brast09G138900, Brast04G029700, Brast05G287700, Brast04G111600, Brast07G066100, Brast02G355900, Brast02G194200, Brast02G388600, Brast03G022000,
Brast01G166500, Brast04G208000, Brast03G077100, Brast05G052800, Brast10G165600, Brast06G144200, Brast03G114800, Brast03G263500, Brast08G237100, Brast07G244400, Brast03G169800, Brast03G261900, Brast01G242300, Brast09G005900, Brast08G219900, Brast02G007100, Brast05G192200, Brast09G136400, Brast01G387800, Brast04G215700, Brast02G181900, Brast04G194900, Brast02G214800, Brast03G279000, Brast03G204500,
Brast03G146800, Brast05G227200, Brast05G055300, Brast09G175800, Brast06G036900, Brast01G031800, Brast05G153100, Brast08G057200, Brast01G254100, Brast04G086500, Brast05G025400, Brast05G123600, Brast06G217200, Brast03G266100, Brast09G024000, Brast02G028300, Brast04G071500, Brast02G009700, Brast01G087600, Brast10G013400, Brast01G280500, Brast01G232200, Brast10G083000, Brast05G194300, Brast08G165400,
Brast09G168500, Brast03G062100, Brast02G305300, Brast04G315000, Brast03G252600, Brast02G165300, Brast02G231700, Brast07G001100, Brast06G215100, Brast01G349200, Brast03G258200, Brast05G263500, Brast02G109600, Brast07G057800, Brast03G044300, Brast09G009100, Brast04G150400, Brast02G334700, Brast06G222800, Brast05G261200, Brast01G358600, Brast10G132500, Brast03G159100, Brast03G067200, Brast01G306700,
Brast01G340500, Brast10G000200, Brast08G236800, Brast01G412600, Brast01G232100, Brast02G365300, Brast09G003700, Brast10G067500, Brast02G010200, Brast06G008700, Brast02G353000, Brast01G139000, Brast03G263900, Brast06G163500, Brast02G034200, Brast03G174000, Brast04G096800, Brast09G080000, Brast03G140300, Brast10G178100, Brast07G082100, Brast08G159600, Brast02G206700, Brast03G241600, Brast10G020900,
Brast01G255800, Brast07G019800, Brast04G322700, Brast02G115900, Brast04G317200, Brast10G124400, Brast06G125200, Brast03G308600, Brast08G211300, Brast03G034200, Brast05G281700, Brast06G050700, Brast08G245800, Brast04G115900, Brast07G045700, Brast04G204300, Brast06G140500, Brast07G196200, Brast06G202300, Brast05G206200, Brast04G146100, Brast01G175200, Brast03G217500, Brast04G314900, Brast08G227900,
Brast09G234600, Brast02G371000, Brast01G330500, Brast10G092900, Brast04G190100, Brast02G027700, Brast02G336300, Brast10G109100, Brast04G322800, Brast05G116300, Brast04G213400, Brast09G052000, Brast06G152300, Brast06G078900, Brast01G143300, Brast03G244700, Brast05G060400, Brast01G307300, Brast04G159400, Brast07G161100, Brast10G059100, Brast07G241200, Brast05G259900, Brast02G388700, Brast05G222900,
Brast05G028800, Brast04G238300, Brast02G276000, Brast01G316600, Brast10G141300, Brast08G011500, Brast10G054900, Brast02G078900, Brast03G203500, Brast08G232300, Brast04G112100, Brast02G063200, Brast03G037800, Brast02G365400, Brast03G040600, Brast02G007000, Brast02G232200, Brast08G148700, Brast03G204600, Brast01G160900, Brast02G052500, Brast02G006900, Brast02G175200, Brast04G286500, Brast01G173500,
Brast02G268800, Brast02G180900, Brast02G270600, Brast03G285500, Brast10G015600, Brast02G386900, Brast01G178700, Brast06G040400, Brast09G086400, Brast06G101900, Brast03G248100, Brast08G061500, Brast01G353500, Brast06G104200, Brast07G227700, Brast03G112700, Brast09G212200, Brast10G188600, Brast10G121500, Brast01G358700, Brast03G041700, Brast03G193800, Brast09G269800, Brast04G225800, Brast02G052100,
Brast01G028500, Brast04G013500, Brast08G182900, Brast06G017200, Brast04G293600, Brast06G148600, Brast03G180900, Brast09G225800, Brast05G192700, Brast07G182500, Brast02G334900, Brast01G128300, Brast04G311400, Brast07G047700, Brast04G275400, Brast08G102000, Brast08G187700, Brast08G064000, Brast02G039600, Brast04G303300, Brast02G354800, Brast04G193400, Brast05G137200, Brast01G078200, Brast09G138800,
Brast07G005700, Brast02G093200, Brast09G176200, Brast08G025900, Brast09G202700, Brast01G065800, Brast07G057900, Brast03G089600, Brast04G215500, Brast10G097900, Brast02G194700, Brast06G193100, Brast02G371400, Brast08G167500, Brast06G001200, Brast02G348600, Brast08G001600, Brast06G182400, Brast02G326400, Brast05G111000, Brast04G321800, Brast02G096900, Brast01G116500, Brast07G187900, Brast03G109300,
Brast05G166000, Brast08G011600, Brast02G160400, Brast08G119100, Brast07G158000, Brast09G183500, Brast01G238600, Brast05G277900, Brast09G049600, Brast05G058100, Brast06G027000, Brast02G324100, Brast05G231700, Brast05G292500, Brast05G289100, Brast04G239700, Brast05G179800, Brast04G005400, Brast02G335400, Brast09G262200, Brast02G200100, Brast01G375200, Brast07G135200, Brast10G168500
